Histidine metabolism in Dorea formicigenerans ERR1203975
Subsystem of AGORA2 Dorea formicigenerans ERR1203975, a genome-scale metabolic model of Dorea formicigenerans ERR1203975, version 2.01. It holds 11 reactions and 11 genes.

1. ATP phosphoribosyltransferase (ATPPRT), EC 2.4.2.17
   ATP + 5-Phospho-alpha-D-ribose 1-diphosphate => Diphosphate + 1-(5-Phosphoribosyl)-ATP  (cytosol)
   Genes: ERR1203975.contigs.RAST.CDS.2519 or (unknown gene and ERR1203975.contigs.RAST.CDS.2520)

2. phosphoribosyl-ATP pyrophosphatase (PRATPP), EC 3.6.1.31
   H2O + 1-(5-Phosphoribosyl)-ATP => H+ + Diphosphate + 1-(5-Phosphoribosyl)-AMP  (cytosol)
   Genes: ERR1203975.contigs.RAST.CDS.2516 and ERR1203975.contigs.RAST.CDS.2516

3. phosphoribosyl-AMP cyclohydrolase (PRAMPC), EC 3.5.4.19
   H2O + 1-(5-Phosphoribosyl)-AMP => 1-(5-Phosphoribosyl)-5-[(5-phosphoribosylamino)methylideneamino]imidazole-4-carboxamide  (cytosol)
   Genes: ERR1203975.contigs.RAST.CDS.2516 and ERR1203975.contigs.RAST.CDS.2516

4. 1-(5-phosphoribosyl)-5-[(5-phosphoribosylamino)methylideneamino)imidazole-4-carboxamide isomerase (PRMICI), EC 5.3.1.16
   1-(5-Phosphoribosyl)-5-[(5-phosphoribosylamino)methylideneamino]imidazole-4-carboxamide <=> 5-[(5-phospho-1-deoxyribulos-1-ylamino)methylideneamino]-1-(5-phosphoribosyl)imidazole-4-carboxamide  (cytosol)
   Genes: ERR1203975.contigs.RAST.CDS.2516 or ERR1203975.contigs.RAST.CDS.1704

5. Imidazole-glycerol-3-phosphate synthase (IG3PS), EC 2.4.2.-
   L-glutamine + 5-[(5-phospho-1-deoxyribulos-1-ylamino)methylideneamino]-1-(5-phosphoribosyl)imidazole-4-carboxamide => 5-Amino-1-(5-Phospho-D-ribosyl)imidazole-4-carboxamide + D-erythro-1-(Imidazol-4-yl)glycerol 3-phosphate + L-glutamate + H+  (cytosol)
   Genes: ERR1203975.contigs.RAST.CDS.2289 and ERR1203975.contigs.RAST.CDS.2288

6. imidazoleglycerol-phosphate dehydratase (IGPDH), EC 4.2.1.19
   D-erythro-1-(Imidazol-4-yl)glycerol 3-phosphate => H2O + 3-(Imidazol-4-yl)-2-oxopropyl phosphate  (cytosol)
   Genes: ERR1203975.contigs.RAST.CDS.2517

7. Histidinol-phosphate aminotransferase (EC 2.6.1.9) (HSTPTr)
   2-Oxoglutarate + L-Histidinol phosphate <=> L-glutamate + 3-(Imidazol-4-yl)-2-oxopropyl phosphate  (cytosol)
   Genes: unknown gene and ERR1203975.contigs.RAST.CDS.1989

8. histidinol-phosphatase (HISTP), EC 3.1.3.15
   H2O + L-Histidinol phosphate => L-Histidinol + phosphate  (cytosol)
   Genes: ERR1203975.contigs.RAST.CDS.2368

9. L-histidinol:NAD+ oxidoreductase (HISTDOX)
   L-Histidinol + NAD+ <=> H+ + L-Histidinal + NADH  (cytosol)
   Genes: ERR1203975.contigs.RAST.CDS.2518

10. L-histidinal:NAD+ oxidoreductase (HISTLOX)
   H2O + L-Histidinal + NAD+ => 2 H+ + L-histidine + NADH  (cytosol)
   Genes: ERR1203975.contigs.RAST.CDS.2518

11. Imidazole Acetaldeyde Dehydrogenase (IMACTD), EC 1.2.1.3
   H2O + imidazole-4-acetaldehyde + NAD+ => 2 H+ + imidazol-4-ylacetate + NADH  (cytosol)
   Genes: ERR1203975.contigs.RAST.CDS.1544